One subsystem of EMBL GEMs Williamsia herbipolensis ARP1, a genome-scale metabolic model of Williamsia herbipolensis ARP1: 9 reactions and 12 genes.
The model file names no subsystems; reactions are grouped by the subsystem or pathway that their identifiers have in BiGG, VMH, KEGG or MetaCyc, so a group may be only a fragment of its pathway.

reaction | equation | compartment | EC | gene rule | PMID
BMNMSHS | Mycothiol (reduced) + Bimane => 2 H+ + Bimane conjugated mycothiol (mtb) | cytosol | - | - | -
Cys-1D-myo-inositol 2-deoxy-D-glucopyranoside synthase | ATP + L-Cysteine + 1D-myo-inositol 2-deoxy-D-glucopyranoside => AMP + 2 H+ + Diphosphate + Cys-1D-myo-inositol 2-deoxy-D-glucopyranoside | cytosol | - | WP_045822777.1 | -
CYTBD2 | 2 H+ [cytosol] + Menaquinol 8 [cytosol] + 0.5 O2 [cytosol] => H2O [cytosol] + Menaquinone 8 [cytosol] + 2 H+ [extracellular space] | several | - | WP_045824274.1 and WP_045824275.1 and WP_045824276.1 and WP_082080409.1 | -
MYCTR | NADP+ + 2 Mycothiol (reduced) <=> H+ + NADPH + Mycothiol (oxidized - dimer) | cytosol | - | WP_045822478.1 | -
MYCTR2 | Oxidized glutathione + 2 Mycothiol (reduced) <=> 2 Reduced glutathione + Mycothiol (oxidized - dimer) | cytosol | - | WP_045822478.1 | -
Peroxidase (multiple substrates) | Hydrogen peroxide + Methanol => Formaldehyde + 2 H2O | cytosol | 1.11.1.7 | WP_045820923.1 | -
Aldehyde dehydrogenase  formaldehyde  NAD | Formaldehyde + H2O + NAD+ => Formate + 2 H+ + NADH | cytosol | 1.2.1.46 | WP_045821748.1 or WP_045822538.1 or WP_045823046.1 or WP_045823928.1 | -
FORMCOAL | ATP + CoA + Formate => AMP + Formyl-CoA + Diphosphate | cytosol | - | - | -
Formyl coa hydrolase | Formyl-CoA + H2O => CoA + Formate + H+ | cytosol | 3.1.2.10 | WP_045822591.1 | -

Subsystem: Redox Metabolism